A KEGG organism pathway
Organism: Tsukamurella pulmonis (Prokaryotes > Bacteria > Actinomycetota > Tsukamurella)
Derived from the reference map by orthology, which does not show that the pathway is active here.

Reactions
  N-Monomethyl-2-aminoethylphosphonate => Phosphonoacetaldehyde. N-Monomethyl-2-aminoethylphosphonate + Oxygen + H2O <=> Phosphonoacetaldehyde + Methylamine + Hydrogen peroxide (R13384, EC 1.5.3.27). Catalysed by 2-(methylaminoethyl)phosphonate oxidase: TPB0596_24900.
  2-Aminoethylphosphonate => Phosphonoacetaldehyde. 2-Aminoethylphosphonate + Oxygen + H2O <=> Phosphonoacetaldehyde + Ammonia + Hydrogen peroxide (R13389, EC 1.5.3.27). Catalysed by 2-(methylaminoethyl)phosphonate oxidase: TPB0596_24900.

Compounds on the reference map, across all species
Pyruvate; Acetate; Glycine; Formate; Phosphoenolpyruvate; Acetaldehyde; D-Ribose 5-phosphate; D-Ribose 1,5-bisphosphate; Methane; 3-Phosphonopyruvate; Phosphonoacetaldehyde; 2-Aminoethylphosphonate; L-Phosphinothricin; 2-Amino-3-phosphonopropanoate; CMP-2-aminoethylphosphonate; CMP-N-trimethyl-2-aminoethylphosphonate; Diacylglyceryl-2-aminoethylphosphonate; Diacylglyceryl-N-trimethyl-2-aminoethylphosphonate; Lipophosphonoglycan; (2-Amino-1-hydroxyethyl)phosphonate; N-Monomethyl-2-aminoethylphosphonate; N-Dimethyl-2-aminoethylphosphonate; Ceramide 2-aminoethylphosphonate; Phosphonoacetate; Ciliatocholate; 1-Carboxyvinyl carboxyphosphonate; 3-(Hydrohydroxyphosphoryl)pyruvate; 2-Hydroxyethylphosphonate; Hydroxymethylphosphonate; Phosphonoformate; Bialaphos; N-Trimethyl-2-aminoethylphosphonate; Rhizocticin B; 2-Oxo-4-phosphonobutanoate; FR 900098; Formylphosphonate; Rhizocticin A; Phosphonoformyl-CMP; 2-Phosphinomethylmalate; Deamino-alpha-keto-demethylphosphinothricin; N-Acetyldemethylphosphinothricin; N-Acetyldemethylphosphinothricin tripeptide; N-Acetylbialaphos; N-Acetylphosphinothricin; Rhizocticin C; Rhizocticin D; Demethylphosphinothricin; Methylphosphonate; alpha-D-Ribose 1-methylphosphonate 5-triphosphate; alpha-D-Ribose 1-methylphosphonate 5-phosphate; alpha-D-Ribose 1,2-cyclic phosphate 5-phosphate; D-Ribose 2,5-bisphosphate; 3-Phosphinomethylmalate; 2-Acetamidoethylphosphonate; N-Ethylacetamide; (R)-2-(Phosphonomethyl)malate; (1R)-(2-Amino-1-hydroxyethyl)phosphonate

This pathway is Phosphonate and phosphinate metabolism - Tsukamurella pulmonis.
KEGG pathway tpul00440
Class: Metabolism > Metabolism of other amino acids

Natural products containing carbon-phosphorous bonds, so-called C-P compounds, are derivatives of phosphonate and phosphinate with substitution of alkyl group for hydrogen of phosphorus-hydrogen bonds. C-P compounds have been found in many organisms, but only protists and bacteria, mostly Actinobacteria, have biosynthetic capacity. A common reaction in the biosynthetic pathway is C-P bond forming reaction from phosphoenolpyruvate (PEP) to phosphonopyruvate (PnPy) catalyzed by PEP phosphomutase. 2-Aminoethylphosphonate (AEP) is the most abundant C-P compound in the natural world. AEP derivatives include phosphonoprotein, phosphonoglycan, and phosphonolipid. Other known C-P compounds are bioactive substances used in medicine (antibiotics) and agriculture (herbicide) such as fosfomycin, FR-33289, rhizocticin, and bialaphos.

Related pathways
  Glycolysis / Gluconeogenesis; Pentose phosphate pathway; Glycine, serine and threonine metabolism
